# Multi-process regulation > Programmed Cell Death (PCD) system > PCD suppressor (BI-1)

Organism: Salvia bowleyana
Source: MapMan bin assignment (PLAZA 5.0)

Genes assigned to this bin (3):
- SalBow1G5297
- SalBow1G3000
- SalBow1G6888

Identifier: 27.2.3
Parent bin: Multi-process regulation > Programmed Cell Death (PCD) system
